Organism: Escherichia coli Nissle 1917
Source: ECOL316435-WGSCyc 22.0 (computationally predicted pathway/genome database)

Reactions in order:
1. all-trans-octaprenyl diphosphate + 1,4-dihydroxy-2-naphthoate + H+ => demethylmenaquinol-8 + diphosphate + CO2 (EC 2.5.1.74)
   enzyme: 1,4-dihydroxy-2-naphthoate octaprenyltransferase, encoded by GNBM-4126

Genes (1): GNBM-4126

This is the pathway demethylmenaquinol-8 biosynthesis I

Identifier: PWY-5852
Synonyms: demethylmenaquinone-8 biosynthesis I
Pathway class: Demethylmenaquinol-8 Biosynthesis
Part of: superpathway of demethylmenaquinol-8 biosynthesis; superpathway of menaquinol-8 biosynthesis I
Linked pathways: demethylmenaquinol-8 -> menaquinol-8 biosynthesis; all-trans-octaprenyl diphosphate -> octaprenyl diphosphate biosynthesis; 1,4-dihydroxy-2-naphthoate -> 1,4-dihydroxy-2-naphthoate biosynthesis I
Evidence: computational
